L-tryptophan biosynthesis in Bifidobacterium magnum

Class: Amino-acid biosynthesis. Proteins placed by automatic annotation (unreviewed entries).

Sub-pathway: L-tryptophan from chorismate
Step 1 of 5: anthranilate synthase (EC 4.1.3.27). Genes: trpE (BMAGN_0636, A0A087BCL4)
  chorismate + L-glutamine = anthranilate + pyruvate + L-glutamate + H(+) [RHEA:21732]
Step 2 of 5: anthranilate phosphoribosyltransferase (EC 2.4.2.18). Genes: trpD (BMAGN_0638, A0A087BCL6)
  N-(5-phospho-beta-D-ribosyl)anthranilate + diphosphate = 5-phospho-alpha-D-ribose 1-diphosphate + anthranilate [RHEA:11768]
Step 3 of 5: phosphoribosylanthranilate isomerase (EC 5.3.1.24). Genes: trpF (BMAGN_0640, A0A087BCL8)
  N-(5-phospho-beta-D-ribosyl)anthranilate = 1-(2-carboxyphenylamino)-1-deoxy-D-ribulose 5-phosphate [RHEA:21540]
Step 4 of 5: indole-3-glycerol-phosphate synthase (EC 4.1.1.48). Genes: trpC (BMAGN_0639, A0A087BCL7)
  1-(2-carboxyphenylamino)-1-deoxy-D-ribulose 5-phosphate + H(+) = (1S,2R)-1-C-(indol-3-yl)glycerol 3-phosphate + CO2 + H2O [RHEA:23476]
Step 5 of 5: tryptophan synthase (EC 4.2.1.20). Genes: trpB (BMAGN_0641, A0A087BCL9), trpA (BMAGN_0642, A0A087BCM0)
  (1S,2R)-1-C-(indol-3-yl)glycerol 3-phosphate + L-serine = D-glyceraldehyde 3-phosphate + L-tryptophan + H2O [RHEA:10532]
